One subsystem of EMBL GEMs Geodermatophilus siccatus DSM 45419, a genome-scale metabolic model of Geodermatophilus siccatus DSM 45419: 9 reactions and 9 genes.
The model file names no subsystems; reactions are grouped by the subsystem or pathway that their identifiers have in BiGG, VMH, KEGG or MetaCyc, so a group may be only a fragment of its pathway.

reaction | equation | compartment | EC | gene rule | PMID
Beta-D-Glucose-6-phosphate NADP+ 1-oxoreductase | Nicotinamide adenine dinucleotide phosphate + Beta D glucose 6 phosphate → 6-phospho-D-glucono-1,5-lactone + H+ + Nicotinamide adenine dinucleotide phosphate - reduced | cytosol | 1.1.1.49 | WP_091216988.1 | -
Glucose 6-phosphate dehydrogenase | D-Glucose 6-phosphate + Nicotinamide adenine dinucleotide phosphate ⇌ 6-phospho-D-glucono-1,5-lactone + H+ + Nicotinamide adenine dinucleotide phosphate - reduced | cytosol | 1.1.1.49 | WP_091216988.1 or WP_091217138.1 or WP_091218568.1 | -
6-phosphogluconolactonase | 6-phospho-D-glucono-1,5-lactone + H2O → 6-Phospho-D-gluconate + H+ | cytosol | 3.1.1.31 | WP_091217132.1 | -
Phosphogluconate dehydrogenase | 6-Phospho-D-gluconate + Nicotinamide adenine dinucleotide phosphate → CO2 + Nicotinamide adenine dinucleotide phosphate - reduced + D-Ribulose 5-phosphate | cytosol | 1.1.1.44 | WP_091221000.1 | -
Ribulose 5-phosphate 3-epimerase | D-Ribulose 5-phosphate ⇌ D-Xylulose 5-phosphate | cytosol | 5.1.3.1 | WP_091217883.1 | -
Transketolase | Alpha-D-Ribose 5-phosphate + D-Xylulose 5-phosphate ⇌ Glyceraldehyde 3-phosphate + Sedoheptulose 7-phosphate | cytosol | 2.2.1.1 | WP_091217145.1 | -
Transaldolase | Glyceraldehyde 3-phosphate + Sedoheptulose 7-phosphate ⇌ D-Erythrose 4-phosphate + D-Fructose 6-phosphate | cytosol | 2.2.1.2 | WP_091217142.1 | -
Transketolase | D-Erythrose 4-phosphate + D-Xylulose 5-phosphate ⇌ D-Fructose 6-phosphate + Glyceraldehyde 3-phosphate | cytosol | 2.2.1.1 | WP_091217145.1 | -
Ribose-5-phosphate isomerase | Alpha-D-Ribose 5-phosphate ⇌ D-Ribulose 5-phosphate | cytosol | 5.3.1.6 | WP_091216217.1 | -

Genes: WP_091216988.1, WP_091217138.1, WP_091218568.1, WP_091221000.1, WP_091217132.1, WP_091217883.1, WP_091216217.1, WP_091217142.1, WP_091217145.1

Subsystem: Pentose phosphate pathway